Organism: Capsella grandiflora
Source: PlantRegMap
Method: promoter scan with the factor's binding motif, no further support

Genes with the motif in their promoter (130):
Cagra.3356s0077, Cagra.1671s0277, Cagra.7410s0001, Cagra.4440s0007, Cagra.2236s0009, Cagra.1561s0001, Cagra.1504s0029, Cagra.2087s0002, Cagra.0342s0057, Cagra.1150s0034, Cagra.1148s0020, Cagra.1232s0017, Cagra.1912s0006, Cagra.1131s0012, Cagra.1637s0012, Cagra.0216s0001, Cagra.2519s0031, Cagra.4553s0017, Cagra.1085s0025, Cagra.1642s0056, Cagra.0094s0016, Cagra.7393s0010, Cagra.0248s0015, Cagra.0050s0074, Cagra.14522s0002,
Cagra.0926s0110, Cagra.0450s0035, Cagra.13082s0001, Cagra.8690s0001, Cagra.0096s0011, Cagra.2864s0009, Cagra.5458s0001, Cagra.6839s0001, Cagra.13191s0002, Cagra.4239s0003, Cagra.0448s0032, Cagra.4138s0020, Cagra.0133s0102, Cagra.0701s0002, Cagra.2387s0003, Cagra.0799s0055, Cagra.0050s0075, Cagra.1085s0058, Cagra.13768s0009, Cagra.1120s0002, Cagra.1410s0005, Cagra.4396s0037, Cagra.4190s0006, Cagra.9112s0002, Cagra.1582s0004,
Cagra.3217s0008, Cagra.3517s0018, Cagra.1085s0057, Cagra.0888s0023, Cagra.5627s0005, Cagra.4694s0009, Cagra.3981s0005, Cagra.19940s0001, Cagra.6677s0005, Cagra.29743s0002, Cagra.1508s0001, Cagra.15036s0017, Cagra.0084s0073, Cagra.6011s0018, Cagra.0096s0002, Cagra.0263s0004, Cagra.7254s0018, Cagra.1917s0022, Cagra.0026s0032, Cagra.29788s0001, Cagra.0351s0001, Cagra.2117s0018, Cagra.1595s0035, Cagra.2481s0006, Cagra.0568s0123,
Cagra.3997s0003, Cagra.2117s0053, Cagra.0056s0031, Cagra.0993s0073, Cagra.0635s0002, Cagra.7993s0009, Cagra.0578s0005, Cagra.0248s0095, Cagra.3262s0012, Cagra.0050s0098, Cagra.1954s0008, Cagra.15783s0002, Cagra.10840s0006, Cagra.1361s0055, Cagra.1004s0004, Cagra.1671s0044, Cagra.0925s0045, Cagra.2197s0038, Cagra.12556s0001, Cagra.6942s0010, Cagra.4909s0006, Cagra.9217s0004, Cagra.3366s0007, Cagra.8248s0004, Cagra.4553s0018,
Cagra.0086s0020, Cagra.0878s0016, Cagra.1004s0002, Cagra.0629s0004, Cagra.5249s0018, Cagra.17706s0003, Cagra.3356s0076, Cagra.1398s0033, Cagra.0925s0046, Cagra.0799s0016, Cagra.2238s0097, Cagra.6254s0025, Cagra.1838s0003, Cagra.6857s0004, Cagra.0993s0107, Cagra.1725s0081, Cagra.1062s0063, Cagra.1725s0062, Cagra.3924s0006, Cagra.0568s0194, Cagra.0084s0072, Cagra.1365s0069, Cagra.1150s0011, Cagra.1582s0008, Cagra.3501s0054,
Cagra.2104s0014, Cagra.3823s0004, Cagra.1085s0024, Cagra.6571s0002, Cagra.0567s0019

Regulon: Cagra.0757s0005 targets
